Fatty acid beta-oxidation in Ramazzottius varieornatus

Class: Lipid metabolism. Proteins placed by automatic annotation (unreviewed entries).

Member: carnitine O-palmitoyltransferase (EC 2.3.1.21). Genes: RvY_08895-1 (RvY_08895, A0A1D1V7F6), RvY_08896-1 (RvY_08896, A0A1D1V9M5), RvY_13792 (RvY_13792-1, A0A1D1VP53)
  (R)-carnitine + hexadecanoyl-CoA = O-hexadecanoyl-(R)-carnitine + CoA [RHEA:12661]
Member: enoyl-CoA hydratase (EC 4.2.1.17); 3-hydroxyacyl-CoA dehydrogenase (EC 1.1.1.35); long-chain-3-hydroxyacyl-CoA dehydrogenase (EC 1.1.1.211). Genes: RvY_16935-1 (RvY_16935, A0A1D1W0A0)
  a (3S)-3-hydroxyacyl-CoA = a (2E)-enoyl-CoA + H2O [RHEA:16105]
  a (3S)-3-hydroxyacyl-CoA + NAD(+) = a 3-oxoacyl-CoA + NADH + H(+) [RHEA:22432]
  a 4-saturated-(3S)-3-hydroxyacyl-CoA = a (3E)-enoyl-CoA + H2O [RHEA:20724]
  (3S)-hydroxyhexadecanoyl-CoA + NAD(+) = 3-oxohexadecanoyl-CoA + NADH + H(+) [RHEA:31159]
  (3S)-hydroxydecanoyl-CoA + NAD(+) = 3-oxodecanoyl-CoA + NADH + H(+) [RHEA:31187]
  (3S)-hydroxyhexadecanoyl-CoA = (2E)-hexadecenoyl-CoA + H2O [RHEA:31163]
  (3S)-hydroxyoctanoyl-CoA + NAD(+) = 3-oxooctanoyl-CoA + NADH + H(+) [RHEA:31195]
  (3S)-hydroxyoctanoyl-CoA = (2E)-octenoyl-CoA + H2O [RHEA:31199]
  (3S)-3-hydroxydodecanoyl-CoA + NAD(+) = 3-oxododecanoyl-CoA + NADH + H(+) [RHEA:31179]
  (3S)-3-hydroxydodecanoyl-CoA = (2E)-dodecenoyl-CoA + H2O [RHEA:31075]
  (3S)-hydroxytetradecanoyl-CoA + NAD(+) = 3-oxotetradecanoyl-CoA + NADH + H(+) [RHEA:31167]
  1'-[1,2-di-(9Z,12Z-octadecadienoyl)-sn-glycero-3-phospho]-3'-[1-(9Z,12Z-octadecadienoyl)-sn-glycero-3-phospho]-glycerol + hexadecanoyl-CoA = 1'-[1,2-di-(9Z,12Z-octadecadienoyl)-sn-glycero-3-phospho]-3'-[1-(9Z,12Z-octadecadienoyl)-2-hexadecanoyl-sn-glycero-3-phospho]-glycerol + CoA [RHEA:43680]
  1'-[1,2-di-(9Z,12Z-octadecadienoyl)-sn-glycero-3-phospho]-3'-[1-(9Z,12Z-octadecadienoyl)-sn-glycero-3-phospho]-glycerol + (9Z)-octadecenoyl-CoA = 1'-[1,2-di-(9Z,12Z-octadecadienoyl)-sn-glycero-3-phospho]-3'-[1-(9Z,12Z-octadecadienoyl)-2-(9Z-octadecenoyl)-sn-glycero-3-phospho]-glycerol + CoA [RHEA:43676]
  a long-chain (3S)-3-hydroxy fatty acyl-CoA + NAD(+) = a long-chain 3-oxo-fatty acyl-CoA + NADH + H(+) [RHEA:52656]
  1'-[1,2-di-(9Z,12Z-octadecadienoyl)-sn-glycero-3-phospho]-3'-[1-(9Z,12Z-octadecadienoyl)-sn-glycero-3-phospho]-glycerol + (9Z,12Z)-octadecadienoyl-CoA = 1',3'-bis-[1,2-di-(9Z,12Z-octadecadienoyl)-sn-glycero-3-phospho]-glycerol + CoA [RHEA:43672]
Member. Genes: RvY_08386-1 (RvY_08386, A0A1D1VDR8), RvY_14218-1 (RvY_14218, A0A1D1VUF6)
  4,8-dimethylnonanoyl-CoA + (R)-carnitine = O-4,8-dimethylnonanoyl-(R)-carnitine + CoA [RHEA:44860]
Member. Genes: RvY_17226-1 (RvY_17226, A0A1D1W5D7)
  (3E,5Z,8Z,11Z,14Z)-eicosapentaenoyl-CoA = (2E,4E,8Z,11Z,14Z)-eicosapentaenoyl-CoA [RHEA:45224]
  (3E,5Z)-octadienoyl-CoA = (2E,4E)-octadienoyl-CoA [RHEA:45244]
Other members. Genes: RvY_13792 (RvY_13792-2, A0A1D1VUC6)
